A KEGG organism pathway
Organism: Vibrio cholerae O1 O395 (Prokaryotes > Bacteria > other Gammaproteobacteria > Vibrio)
Derived from the reference map by orthology, which does not show that the pathway is active here.

Reactions:
* 7-Methyl-3-oxo-6-octenoyl-CoA => 5-Methylhex-4-enoyl-CoA. 7-Methyl-3-oxo-6-octenoyl-CoA + CoA <=> 5-Methylhex-4-enoyl-CoA + Acetyl-CoA (R08091, EC 2.3.1.16). Catalysed by acetyl-CoA acyltransferase: fadA (VC0395_A2533), hadHB (VC0395_A0564).
* (2E)-5-Methylhexa-2,4-dienoyl-CoA => 3-Hydroxy-5-methylhex-4-enoyl-CoA. (2E)-5-Methylhexa-2,4-dienoyl-CoA + H2O <=> 3-Hydroxy-5-methylhex-4-enoyl-CoA (R08093, EC 4.2.1.17). Catalysed by 3-hydroxyacyl-CoA dehydrogenase / enoyl-CoA hydratase / 3-hydroxybutyryl-CoA epimerase: yfcX (VC0395_A0565); 3-hydroxyacyl-CoA dehydrogenase / enoyl-CoA hydratase / 3-hydroxybutyryl-CoA epimerase / enoyl-CoA isomerase: fadB (VC0395_A2534).
* 3-Hydroxy-5-methylhex-4-enoyl-CoA => 5-Methyl-3-oxo-4-hexenoyl-CoA. 3-Hydroxy-5-methylhex-4-enoyl-CoA + NAD+ <=> 5-Methyl-3-oxo-4-hexenoyl-CoA + NADH + H+ (R08094, EC 1.1.1.35). Catalysed by 3-hydroxyacyl-CoA dehydrogenase / enoyl-CoA hydratase / 3-hydroxybutyryl-CoA epimerase: yfcX; 3-hydroxyacyl-CoA dehydrogenase / enoyl-CoA hydratase / 3-hydroxybutyryl-CoA epimerase / enoyl-CoA isomerase: fadB.
* 5-Methyl-3-oxo-4-hexenoyl-CoA => 3-Methylcrotonyl-CoA. 5-Methyl-3-oxo-4-hexenoyl-CoA + CoA <=> 3-Methylcrotonyl-CoA + Acetyl-CoA (R08095, EC 2.3.1.16). Catalysed by acetyl-CoA acyltransferase: fadA, hadHB.
* cis-2-Methyl-5-isopropylhexa-2,5-dienoyl-CoA => 3-Hydroxy-2,6-dimethyl-5-methylene-heptanoyl-CoA. cis-2-Methyl-5-isopropylhexa-2,5-dienoyl-CoA + H2O <=> 3-Hydroxy-2,6-dimethyl-5-methylene-heptanoyl-CoA (R06411, EC 4.2.1.17). Catalysed by 3-hydroxyacyl-CoA dehydrogenase / enoyl-CoA hydratase / 3-hydroxybutyryl-CoA epimerase: yfcX; 3-hydroxyacyl-CoA dehydrogenase / enoyl-CoA hydratase / 3-hydroxybutyryl-CoA epimerase / enoyl-CoA isomerase: fadB.
* trans-2-Methyl-5-isopropylhexa-2,5-dienoyl-CoA => 3-Hydroxy-2,6-dimethyl-5-methylene-heptanoyl-CoA. trans-2-Methyl-5-isopropylhexa-2,5-dienoyl-CoA + H2O <=> 3-Hydroxy-2,6-dimethyl-5-methylene-heptanoyl-CoA (R06412, EC 4.2.1.17). Catalysed by 3-hydroxyacyl-CoA dehydrogenase / enoyl-CoA hydratase / 3-hydroxybutyryl-CoA epimerase: yfcX; 3-hydroxyacyl-CoA dehydrogenase / enoyl-CoA hydratase / 3-hydroxybutyryl-CoA epimerase / enoyl-CoA isomerase: fadB.

Name of this pathway: Pinene, camphor and geraniol degradation - Vibrio cholerae O1 O395
KEGG pathway vco00907
Class: Metabolism > Metabolism of terpenoids and polyketides
